# Biosynthesis of various plant secondary metabolites - Ornithinimicrobium ciconiae
KEGG pathway orz00999
Organism: Ornithinimicrobium ciconiae (Prokaryotes > Bacteria > Actinomycetota > Ornithinimicrobium)
Derived from the reference map by orthology, which does not show that the pathway is active here.
Class: Metabolism > Biosynthesis of other secondary metabolites

Reactions
- L-Methionine => S-Adenosyl-L-methionine. Orthophosphate + Diphosphate + S-Adenosyl-L-methionine <=> ATP + L-Methionine + H2O (R00177, EC 2.5.1.6). Catalysed by S-adenosylmethionine synthetase: FNH13_11595.
- cis-beta-D-Glucosyl-2-hydroxycinnamate => cis-2-Hydroxycinnamate. cis-beta-D-Glucosyl-2-hydroxycinnamate + H2O <=> cis-2-Hydroxycinnamate + D-Glucose (R04998, EC 3.2.1.21). Catalysed by beta-glucosidase: FNH13_11025; beta-glucosidase: FNH13_08805.
